Lysine metabolism in Pseudorhodobacter psychrotolerans PAMC 27389
Subsystem of EMBL GEMs Pseudorhodobacter psychrotolerans PAMC 27389, a genome-scale metabolic model of Pseudorhodobacter psychrotolerans PAMC 27389. It holds 16 reactions and 12 genes.
The model file names no subsystems; reactions are grouped by the subsystem or pathway that their identifiers have in BiGG, VMH, KEGG or MetaCyc, so a group may be only a fragment of its pathway.

1. Lysine oxygenase, EC 1.13.12.2
   L-Lysine + O2 => CO2 + H+ + H2O + 5-Aminopentanamide  (cytosol)
   Genes: WP_054008777.1

2. APENTAMAH, EC 3.5.1.30
   H2O + 5-Aminopentanamide => 5-Aminopentanoate + Ammonia  (cytosol)
   Genes: WP_054005816.1

3. 5-aminopentanoate:2-oxoglutarate aminotransferase, EC 2.6.1.48
   2-Oxoglutarate + 5-Aminopentanoate <=> L-Glutamate + 5-Oxopentanoate  (cytosol)
   Genes: WP_054007647.1

4. 2 aminoadipate transaminase, EC 2.6.1.39
   L-Glutamate + 2 Oxoadipate <=> 2-Oxoglutarate + L 2 Aminoadipate  (cytosol)

5. Glutarate-semialdehyde:NAD+ oxidoreductase, EC 1.2.1.20
   H2O + NAD+ + 5-Oxopentanoate => 2 H+ + NADH + Glutarate  (cytosol)
   Genes: WP_054005237.1 or WP_054005595.1

6. Glutaryl-CoA synthetase, EC 6.2.1.6
   ATP + CoA + Glutarate => ADP + Phosphate + Glutaryl-CoA  (cytosol)
   Genes: WP_054007029.1

7. Glutaryl-CoA dehydrogenase (citosol), EC 1.3.99.7
   FAD + H+ + Glutaryl-CoA => Crotonoyl-CoA + CO2 + FADH2  (cytosol)
   Genes: WP_054007695.1

8. Lysine racemase, EC 5.1.1.9
   L-Lysine <=> D-Lysine  (cytosol)

9. D Lysinepyruvate aminotransferase
   Pyruvate + D-Lysine <=> D-Alanine + 6-Amino-2-oxohexanoate  (cytosol)

10. PPD2CSPp spontaneous cyclization reaction
   6-Amino-2-oxohexanoate <=> H2O + Delta1-Piperideine-2-carboxylate  (cytosol)

11. L PipecolateNADP 2 oxidoreductase, EC 1.5.1.21
   H+ + NADPH + Delta1-Piperideine-2-carboxylate => NADP+ + L-Pipecolate  (cytosol)
   Genes: WP_054007770.1

12. L Pipecolateoxygen 1 6 oxidoreductase, EC 1.5.3.7
   O2 + L-Pipecolate => H+ + Hydrogen peroxide + 2,3,4,5-Tetrahydropyridine-2-carboxylate  (cytosol)
   Genes: WP_054007576.1

13. AAPSAS, EC 1.2.1.31, 1.4.1.18
   H+ + H2O + 2,3,4,5-Tetrahydropyridine-2-carboxylate <=> L 2 Aminoadipate 6 semialdehyde  (cytosol)

14. L-aminoadipate-semialdehyde dehydrogenase (NADH), EC 1.2.1.31
   H2O + NAD+ + L 2 Aminoadipate 6 semialdehyde => 2 H+ + NADH + L 2 Aminoadipate  (cytosol)
   Genes: WP_054004885.1

15. 2 Oxoadipatelipoamde 2 oxidoreductase decarboxylating and acceptor succinylating, EC 1.2.4.2
   H+ + 2 Oxoadipate + Lipoamide => CO2 + S-Glutaryldihydrolipoamide  (cytosol)
   Genes: WP_054007026.1

16. Glutaryl CoAdihydrolipoamide S succinyltransferase, EC 2.3.1.61
   CoA + S-Glutaryldihydrolipoamide => Dihydrolipoamide + Glutaryl-CoA  (cytosol)
   Genes: WP_054007027.1

Genes: WP_054007770.1, WP_054004885.1, WP_054005816.1, WP_054007647.1, WP_054007029.1, WP_054007027.1, WP_054007695.1, WP_054007576.1, WP_054008777.1, WP_054007026.1, WP_054005237.1, WP_054005595.1